AGORA2 Streptococcus infantarius subsp infantarius CJ18: Exchange/demand reaction
Organism: Streptococcus infantarius subsp infantarius CJ18
137 reactions and 123 genes.

reaction | equation | compartment | EC | gene rule | PMID
DM_atp_c_: Demand for ATP, Cytosolic | ATP + H2O => ADP + H+ + phosphate | cytosol | - | - | -
dreplication: DNA replication | => DNA replication | cytosol | - | SINF_RS07705 and unknown genes and SINF_RS03395 and SINF_RS00010 and (scpB or SINF_RS07950) and SINF_RS03340 and SINF_RS08055 and SINF_RS05440 and SINF_RS04115 and SINF_RS07955 and (SINF_RS09275 or SINF_RS08460 or WP_014334216.1 or WP_015695629.1) and SINF_RS04050 and SINF_RS04045 and (WP_014334730.1 or SINF_RS04890 or SINF_RS09250) and SINF_RS02955 and unknown gene and (SINF_RS05185 or gyrA) and SINF_RS07305 and SINF_RS03095 and SINF_RS00005 and (WP_006532656.1 or WP_014335001.1 or SINF_RS06730) and (WP_043914804.1 or WP_014334197.1 or SINF_RS06340) | -
pbiosynthesis: Protein biosynthesis | => Protein biosynthesis | cytosol | - | SINF_RS08465 and SINF_RS07025 and SINF_RS00370 and SINF_RS06135 and SINF_RS09805 and SINF_RS06220 and SINF_RS05715 and SINF_RS00330 and SINF_RS06755 and unknown gene and SINF_RS08265 and SINF_RS06215 and SINF_RS06805 and (SINF_RS00065 or tilS) and SINF_RS00440 and SINF_RS06125 and SINF_RS00350 and SINF_RS00405 and SINF_RS08275 and SINF_RS00395 and SINF_RS06875 and (SINF_RS02340 or fmt) and SINF_RS00360 and SINF_RS01215 and SINF_RS01655 and SINF_RS00320 and SINF_RS01245 and SINF_RS09595 and SINF_RS09890 and SINF_RS09120 and SINF_RS07395 and SINF_RS10010 and SINF_RS09800 and SINF_RS07635 and unknown gene and SINF_RS02165 and SINF_RS03465 and SINF_RS00445 and SINF_RS09415 and SINF_RS00325 and SINF_RS00415 and SINF_RS00400 and SINF_RS09905 and SINF_RS00385 and unknown gene and SINF_RS05720 and SINF_RS02825 and SINF_RS00365 and SINF_RS01955 and SINF_RS07560 and SINF_RS00420 and SINF_RS01290 and SINF_RS08455 and SINF_RS00380 and SINF_RS00340 and (SINF_RS00390 or SINF_RS08750) and SINF_RS06050 and SINF_RS08270 and SINF_RS00450 and SINF_RS00345 and SINF_RS09765 and SINF_RS08840 and SINF_RS00585 and SINF_RS00335 and SINF_RS08835 and SINF_RS06350 and SINF_RS00410 and SINF_RS09795 and SINF_RS00355 and SINF_RS00375 and SINF_RS01295 and SINF_RS09790 and SINF_RS02170 and SINF_RS02555 and SINF_RS03160 and SINF_RS00460 and SINF_RS03475 | -
rtranscription: RNA transcription | => RNA transcription | cytosol | - | SINF_RS05960 and SINF_RS07325 and SINF_RS06025 and (WP_003067681.1 or SINF_RS07310 or rnc) and SINF_RS07320 and unknown genes and SINF_RS02075 and (SINF_RS06335 or WP_014334937.1) and SINF_RS00600 and SINF_RS00595 and (rnpA or SINF_RS09370) and SINF_RS00455 | -
Boundary reactions, cytosol, leaves the system: 4-Hydroxy-benzyl alcohol; 5-deoxyribose; glycolaldehyde; Sodium; teichuronic acid (GlcA + GalNac, 45 repeating unit).
Boundary reactions, cytosol, both ways: 4,5-dihydroxy-2,3-pentanedione; Produced biomass; Peptidoglycan polymer (n-1 subunits).
Boundary reactions, extracellular space, both ways: 1,2-Diacyl-sn-glycerol (dioctadecanoyl, n-C18:0); meso-2,6-Diaminoheptanedioate; 4-Aminobenzoate; 5-Methyltetrahydrofolate; 7-Aminoclonazepam; chenodeoxycholate; Tyr-194 of apo-glycogenin protein (primer for glycogen synthesis); Acetate; Acetaldehyde; (R)-Acetoin; L-alanyl-L-aspartate; L-alanyl-L-glutamine; L-alanyl-L-glutamate; L-alanylglycine; L-alanyl-L-histidine; L-alanyl-L-leucine; L-alanyl-L-threonine; 7-Amino Nitrozepam; L-arabinose; L-arginine; Arsenobetaine; Biotin; benzoate; Benzamide; calcium(2+); Cadmium; cellobiose; L-cysteinylglycine; Chloramphenicol; Cholate; Chloride; Carbon dioxide; Co2+; crotonobetaine; Cu2+; L-cysteine; Clonazepam; deoxycholic acid; glycochenodeoxycholate; Diacetyl; Ethanol; Fe2+; Fe3+; Folate; Formate; D-Fructose; D-Galactose; gamma-butyrobetaine; glycocholate; D-glucose; L-glutamine; L-glutamate; Glycine; Glycyl-L-asparagine; Glycyl-L-aspartate; glycine betaine; Gly-Cys; Glycyl-L-glutamine; Glycyl-L-glutamate; glycogen, structure 2 (glycogenin-1,6-{7[1,4-Glc], 4[1,4-Glc]}); glycogen, structure 4 (glycogenin-1,6-{2[1,4-Glc], [1,4-Glc]}); glycogen, structure 5 (glycogenin-2[1,4-Glc]); Glycylleucine; Glycyl-L-methionine; Glycylphenylalanine; Glycylproline; Glycyl-L-tyrosine; proton; Water; Hg2+; L-isoleucine; potassium; L-lactate; Lactulose; Lactose; L-leucine; L-lysine; Maltose; Maltohexaose; maltotriose; D-Mannose; mannotriose (beta-1,4); Melibiose; D-Methionine; L-methionine; L-methionyl-L-alanine; L-methionine-R-sulfoxide; L-Methionine Sulfoxide; magnesium; Mn2+; Menaquinone 7; Sodium; Nicotinate; Nitrosochloramphenicol; Ammonium; Nitrazepam, Benzalin, Neozepam; O2; Ornithine; Lead; Protoheme; hydrogenphosphate; (R)-Pantothenate; Putrescine; Pyridoxine; Ubiquinone-8; Riboflavin; L-serine; Siroheme; sulfate; Spermidine; starch, structure 1 (1,6-{7[1,4-Glc], 4[1,4-Glc]}); starch, structure 2 (1,6-{2[1,4-Glc], [1,4-Glc]}); Stachyose; Succinate; Sucrose; Taurine; taurocholate; taurochenodeoxycholate; Taurodeoxycholic acid; 5,6,7,8-Tetrahydrofolate; Thiamin; uracil; L-valine; Xanthine; Zinc.